Organism: Quercus lobata
Source: MapMan bin assignment (PLAZA 5.0)

Genes assigned to this bin (2):
- QL05p052088
- QL07p032378

MapMan bin: Multi-process regulation > Programmed Cell Death (PCD) system > PCD regulatory protein (CAD1)
Identifier: 27.2.11
Parent bin: Multi-process regulation > Programmed Cell Death (PCD) system
